Cyren
Organism: Rattus norvegicus (translated from human by orthology)
Evidence: text mining, prediction, high-throughput screens or automatic expansion of pathway diagrams; not curated as such by hand
Identifier: A0A8I6GL65

Text-mined or predicted regulation:
Transcription factors without a cited paper, each regulates transcription of Cyren: A0A8I5ZMQ8 [ENCODE-proximal, JASPAR, PAZAR, DoRothEA confidence C]; A6JL60, Rad21, Setdb1 [ENCODE-proximal]; Egr1, Foxa1, Foxp1, Gata3, Tal1, Tfap2c [PAZAR, DoRothEA confidence D]; Ets1, Hnf4a [JASPAR, PAZAR, DoRothEA confidence C]